Pathway: Biosynthesis of unsaturated fatty acids - Psychrobacter sp. DAB_AL43B
KEGG pathway psyc01040
Organism: Psychrobacter sp. DAB_AL43B (Prokaryotes > Bacteria > other Gammaproteobacteria > Psychrobacter)
Genes are placed on KEGG's reference pathway by orthology. The organism may not use every step.
Class: Metabolism > Lipid metabolism

[Reactions]
  Palmitoyl-CoA => Hexadecanoic acid. Palmitoyl-CoA + H2O <=> CoA + Hexadecanoic acid (R01274, EC 3.1.2.2, 3.1.2.20, 3.1.2.-). Catalysed by acyl-CoA thioesterase I: DABAL43B_1452, DABAL43B_2762; acyl-CoA thioesterase II: tesB (DABAL43B_2599).
  Stearoyl-CoA => Oleoyl-CoA. Stearoyl-CoA + 2 Ferrocytochrome b5 + Oxygen + 2 H+ <=> Oleoyl-CoA + 2 Ferricytochrome b5 + 2 H2O (R02222, EC 1.14.19.1). Catalysed by stearoyl-CoA desaturase (Delta-9 desaturase): OLE1 (DABAL43B_1191).
  Palmitoyl-CoA => Palmitoleoyl-CoA. Palmitoyl-CoA + 2 Ferrocytochrome b5 + Oxygen + 2 H+ <=> Palmitoleoyl-CoA + 2 Ferricytochrome b5 + 2 H2O (R12173, EC 1.14.19.1). Catalysed by stearoyl-CoA desaturase (Delta-9 desaturase): OLE1.
